Organism: Brassica rapa
Source: MapMan bin assignment (PLAZA 5.0)

Genes assigned to this bin (1):
- BraA02t07461Z

MapMan bin: DNA damage response > mismatch repair (MMR) > MLH1-PMS1 heterodimer > component PMS1
Identifier: 14.7.2.2
Parent bin: DNA damage response > mismatch repair (MMR) > MLH1-PMS1 heterodimer
